Fatty acid biosynthesis in Hyphomicrobium sulfonivorans

Class: Lipid metabolism. Proteins placed by automatic annotation (unreviewed entries).

Member: enoyl-[acyl-carrier-protein] reductase (NADH) (EC 1.3.1.9). Genes: APY04_2074 (A0A109BE93), APY04_3029 (A0A120CTW6)
  a 2,3-saturated acyl-[ACP] + NAD(+) = a (2E)-enoyl-[ACP] + NADH + H(+) [RHEA:10240]
Member: beta-ketoacyl-[acyl-carrier-protein] synthase III (EC 2.3.1.180). Genes: fabH (APY04_0433, A0A120CXW5)
  malonyl-[ACP] + acetyl-CoA + H(+) = 3-oxobutanoyl-[ACP] + CO2 + CoA [RHEA:12080]
Member: 3-hydroxyacyl-[acyl-carrier-protein] dehydratase (EC 4.2.1.59). Genes: APY04_2077 (A0A120CV20)
  a (3R)-hydroxyacyl-[ACP] = a (2E)-enoyl-[ACP] + H2O [RHEA:13097]
Member: 3-oxoacyl-[acyl-carrier-protein] reductase (EC 1.1.1.100). Genes: APY04_2145 (A0A109BDE5)
  a (3R)-hydroxyacyl-[ACP] + NADP(+) = a 3-oxoacyl-[ACP] + NADPH + H(+) [RHEA:17397]
Member: beta-ketoacyl-[acyl-carrier-protein] synthase I (EC 2.3.1.41); beta-ketoacyl-[acyl-carrier-protein] synthase II (EC 2.3.1.179). Genes: APY04_2143 (A0A109BDG7)
  a fatty acyl-[ACP] + malonyl-[ACP] + H(+) = a 3-oxoacyl-[ACP] + holo-[ACP] + CO2 [RHEA:22836]
  (9Z)-hexadecenoyl-[ACP] + malonyl-[ACP] + H(+) = 3-oxo-(11Z)-octadecenoyl-[ACP] + holo-[ACP] + CO2 [RHEA:55040]
Other members. Genes: acpP (APY04_2144, A0A109BEP8), APY04_0900 (A0A120CXA4)
